A KEGG organism pathway
Organism: Caldibacillus thermoamylovorans (Prokaryotes > Bacteria > Bacilli > Caldibacillus)
Genes are placed on KEGG's reference pathway by orthology. The organism may not use every step.

## Reaction sequence 1
Step 1: alpha-D-Glucose => alpha-D-Glucose 6-phosphate. ATP + alpha-D-Glucose <=> ADP + alpha-D-Glucose 6-phosphate (R01786, EC 2.7.1.2). Catalysed by glucokinase: CQJ30_12210.
Step 2: alpha-D-Glucose 6-phosphate <=> D-Fructose 6-phosphate (R13199, EC 5.3.1.9). Catalysed by glucose-6-phosphate isomerase: CQJ30_14725.
Step 3: D-Fructose 6-phosphate => D-Fructose 1,6-bisphosphate. ATP + D-Fructose 6-phosphate <=> ADP + D-Fructose 1,6-bisphosphate (R00756, EC 2.7.1.11). Catalysed by 6-phosphofructokinase 1: pfkA (CQJ30_13550).
Step 4: D-Fructose 1,6-bisphosphate <=> Glycerone phosphate + D-Glyceraldehyde 3-phosphate (R01068, EC 4.1.2.13). Catalysed by fructose-bisphosphate aldolase, class I: CQJ30_10070; fructose-bisphosphate aldolase, class II: CQJ30_17510, CQJ30_17515, CQJ30_17570, fba (CQJ30_18185), CQJ30_17465.
Step 5: Glycerone phosphate <=> D-Glyceraldehyde 3-phosphate. D-Glyceraldehyde 3-phosphate <=> Glycerone phosphate (R01015, EC 5.3.1.1). Catalysed by triosephosphate isomerase (TIM): CQJ30_15835.
Step 6: D-Glyceraldehyde 3-phosphate <=> 3-Phospho-D-glyceroyl phosphate. D-Glyceraldehyde 3-phosphate + Orthophosphate + NAD+ <=> 3-Phospho-D-glyceroyl phosphate + NADH + H+ (R01061, EC 1.2.1.12, 1.2.1.59). Catalysed by glyceraldehyde 3-phosphate dehydrogenase (phosphorylating): gap (CQJ30_15845); glyceraldehyde-3-phosphate dehydrogenase (NAD(P)+) (phosphorylating): CQJ30_13475. Alternatively: D-Glyceraldehyde 3-phosphate + Orthophosphate + NADP+ <=> 3-Phospho-D-glyceroyl phosphate + NADPH + H+ (R01063, EC 1.2.1.59). Catalysed by glyceraldehyde-3-phosphate dehydrogenase (NAD(P)+) (phosphorylating): CQJ30_13475.
Step 7: 3-Phospho-D-glyceroyl phosphate <=> 3-Phospho-D-glycerate. ATP + 3-Phospho-D-glycerate <=> ADP + 3-Phospho-D-glyceroyl phosphate (R01512, EC 2.7.2.3). Catalysed by phosphoglycerate kinase: pgk (CQJ30_15840).
Step 8: 3-Phospho-D-glycerate <=> 2-Phospho-D-glycerate. 2-Phospho-D-glycerate <=> 3-Phospho-D-glycerate (R01518, EC 5.4.2.12). Catalysed by 2,3-bisphosphoglycerate-independent phosphoglycerate mutase: CQJ30_15830.
Step 9: 2-Phospho-D-glycerate <=> Phosphoenolpyruvate. 2-Phospho-D-glycerate <=> Phosphoenolpyruvate + H2O (R00658, EC 4.2.1.11). Catalysed by enolase 1/2/3: CQJ30_15825.
Step 10: Phosphoenolpyruvate => Pyruvate. ATP + Pyruvate <=> ADP + Phosphoenolpyruvate (R00200, EC 2.7.1.40). Catalysed by pyruvate kinase: pyk (CQJ30_13545).

## Reaction sequence 2
Step 1: Oxaloacetate => Phosphoenolpyruvate. ATP + Oxaloacetate <=> ADP + Phosphoenolpyruvate + CO2 (R00341, EC 4.1.1.49). Catalysed by phosphoenolpyruvate carboxykinase (ATP): pckA (CQJ30_14240).
Step 2: Phosphoenolpyruvate <=> 2-Phospho-D-glycerate. Reaction R00658 (CQJ30_15825), as in step 9 of reaction sequence 1.
Step 3: 2-Phospho-D-glycerate <=> 3-Phospho-D-glycerate. Reaction R01518 (CQJ30_15830), as in step 8 of reaction sequence 1.
Step 4: 3-Phospho-D-glycerate <=> 3-Phospho-D-glyceroyl phosphate. Reaction R01512 (pgk), as in step 7 of reaction sequence 1.
Step 5: 3-Phospho-D-glyceroyl phosphate <=> D-Glyceraldehyde 3-phosphate. Reaction R01061 (gap, CQJ30_13475), as in step 6 of reaction sequence 1. Alternatively: Reaction R01063 (CQJ30_13475), as in step 6 of reaction sequence 1.
Step 6: D-Glyceraldehyde 3-phosphate <=> Glycerone phosphate. Reaction R01015 (CQJ30_15835), as in step 5 of reaction sequence 1.
Step 7: Glycerone phosphate + D-Glyceraldehyde 3-phosphate <=> D-Fructose 1,6-bisphosphate. Reaction R01068 (CQJ30_10070, CQJ30_17510, CQJ30_17515, CQJ30_17570, fba, CQJ30_17465), as in step 4 of reaction sequence 1.
Step 8: D-Fructose 1,6-bisphosphate => D-Fructose 6-phosphate. D-Fructose 1,6-bisphosphate + H2O <=> D-Fructose 6-phosphate + Orthophosphate (R00762, EC 3.1.3.11). Catalysed by fructose-1,6-bisphosphatase II: glpX (CQJ30_18175).

## Reaction sequence 3
Step 1: Pyruvate + Thiamin diphosphate => 2-(alpha-Hydroxyethyl)thiamine diphosphate. Pyruvate + Thiamin diphosphate <=> 2-(alpha-Hydroxyethyl)thiamine diphosphate + CO2 (R00014, EC 1.2.4.1). Catalysed by pyruvate dehydrogenase E1 component subunit alpha: pdhA (CQJ30_02935), pdhA (CQJ30_07545); pyruvate dehydrogenase E1 component subunit beta: CQJ30_02940, CQJ30_07550.
Step 2: 2-(alpha-Hydroxyethyl)thiamine diphosphate + Enzyme N6-(lipoyl)lysine <=> [Dihydrolipoyllysine-residue acetyltransferase] S-acetyldihydrolipoyllysine + Thiamin diphosphate (R03270, EC 1.2.4.1). Catalysed by pyruvate dehydrogenase E1 component subunit alpha: pdhA; pyruvate dehydrogenase E1 component subunit beta: CQJ30_02940, CQJ30_07550.
Step 3: [Dihydrolipoyllysine-residue acetyltransferase] S-acetyldihydrolipoyllysine <=> Acetyl-CoA + Enzyme N6-(dihydrolipoyl)lysine. Acetyl-CoA + Enzyme N6-(dihydrolipoyl)lysine <=> CoA + [Dihydrolipoyllysine-residue acetyltransferase] S-acetyldihydrolipoyllysine (R02569, EC 2.3.1.12). Catalysed by pyruvate dehydrogenase E2 component (dihydrolipoyllysine-residue acetyltransferase): CQJ30_18980, CQJ30_07555, CQJ30_02930.
* Alternative to steps 1-3: Pyruvate => Acetyl-CoA. Pyruvate + CoA + NAD+ <=> Acetyl-CoA + CO2 + NADH + H+ (R00209, EC 1.2.1.104). Catalysed by pyruvate dehydrogenase E1 component subunit alpha: pdhA; pyruvate dehydrogenase E1 component subunit beta: CQJ30_02940, CQJ30_07550; dihydrolipoyl dehydrogenase: lpdA (CQJ30_11915), lpdA (CQJ30_18995), lpdA (CQJ30_07560); pyruvate dehydrogenase E2 component (dihydrolipoyllysine-residue acetyltransferase): CQJ30_18980, CQJ30_07555, CQJ30_02930.
Step 4: Enzyme N6-(dihydrolipoyl)lysine <=> Enzyme N6-(lipoyl)lysine. Enzyme N6-(dihydrolipoyl)lysine + NAD+ <=> Enzyme N6-(lipoyl)lysine + NADH + H+ (R07618, EC 1.8.1.4). Catalysed by dihydrolipoyl dehydrogenase: lpdA.

## Further reactions
* alpha-D-Glucose <=> beta-D-Glucose (R01602, EC 5.1.3.3). Catalysed by aldose 1-epimerase: CQJ30_03025.
* beta-D-Glucose => beta-D-Glucose 6-phosphate. ATP + beta-D-Glucose <=> ADP + beta-D-Glucose 6-phosphate (R01600, EC 2.7.1.2). Catalysed by glucokinase: CQJ30_12210.
* alpha-D-Glucose 6-phosphate <=> beta-D-Glucose 6-phosphate (R02739, EC 5.3.1.9). Catalysed by glucose-6-phosphate isomerase: CQJ30_14725.
* alpha-D-Glucose 6-phosphate <=> beta-D-Fructose 6-phosphate (R02740, EC 5.3.1.9). Catalysed by glucose-6-phosphate isomerase: CQJ30_14725.
* Pyruvate <=> Phosphoenolpyruvate. ATP + Pyruvate + Orthophosphate <=> AMP + Phosphoenolpyruvate + Diphosphate (R00206, EC 2.7.9.1). Catalysed by pyruvate, orthophosphate dikinase: CQJ30_03575.
* Acetate => Acetyl-CoA. ATP + Acetate + CoA <=> AMP + Diphosphate + Acetyl-CoA (R00235, EC 6.2.1.1). Catalysed by acetyl-CoA synthetase: CQJ30_13935, CQJ30_08840, CQJ30_04095.
* Acetaldehyde <=> Acetate. Acetaldehyde + NAD+ + H2O <=> Acetate + NADH + H+ (R00710, EC 1.2.1.3). Catalysed by aldehyde dehydrogenase (NAD+): CQJ30_07265, CQJ30_06900.
* (S)-Lactate <=> Pyruvate. (S)-Lactate + NAD+ <=> Pyruvate + NADH + H+ (R00703, EC 1.1.1.27). Catalysed by L-lactate dehydrogenase: CQJ30_14875.
* Ethanol <=> Acetaldehyde. Ethanol + NAD+ <=> Acetaldehyde + NADH + H+ (R00754, EC 1.1.1.1). Catalysed by S-(hydroxymethyl)glutathione dehydrogenase / alcohol dehydrogenase: CQJ30_01115; acetaldehyde dehydrogenase / alcohol dehydrogenase: CQJ30_12865; alcohol dehydrogenase, propanol-preferring: CQJ30_07260; alcohol dehydrogenase: CQJ30_12900.
* D-Glucose 1-phosphate <=> alpha-D-Glucose 6-phosphate (R00959, EC 5.4.2.2). Catalysed by phosphoglucomutase: CQJ30_03005.
* D-Glucose => alpha-D-Glucose 6-phosphate. Protein N(pi)-phospho-L-histidine + D-Glucose <=> Protein histidine + alpha-D-Glucose 6-phosphate (R02738, EC 2.7.1.199). Catalysed by sugar PTS system EIIA component: CQJ30_14720, CQJ30_03385; glucose PTS system EIICBA or EIICB component: CQJ30_03455.
* Salicin => Salicin 6-phosphate. Protein N(pi)-phospho-L-histidine + Salicin <=> Protein histidine + Salicin 6-phosphate (R04394, EC 2.7.1.-). Catalysed by sugar PTS system EIIA component: CQJ30_14720, CQJ30_03385.
* Salicin 6-phosphate => beta-D-Glucose 6-phosphate. Salicin 6-phosphate + H2O <=> Salicyl alcohol + beta-D-Glucose 6-phosphate (R05134, EC 3.2.1.86). Catalysed by 6-phospho-beta-glucosidase: CQJ30_16815, CQJ30_13640; 6-phospho-beta-glucosidase: CQJ30_17025, CQJ30_15700, CQJ30_02340.
* Arbutin => Arbutin 6-phosphate. Protein N(pi)-phospho-L-histidine + Arbutin <=> Protein histidine + Arbutin 6-phosphate (R05132, EC 2.7.1.-). Catalysed by sugar PTS system EIIA component: CQJ30_14720, CQJ30_03385.
* Arbutin 6-phosphate => beta-D-Glucose 6-phosphate. Arbutin 6-phosphate + H2O <=> Hydroquinone + beta-D-Glucose 6-phosphate (R05133, EC 3.2.1.86). Catalysed by 6-phospho-beta-glucosidase: CQJ30_16815, CQJ30_13640; 6-phospho-beta-glucosidase: CQJ30_17025, CQJ30_15700, CQJ30_02340.

## Compounds on the reference map, across all species
Pyruvate; Acetyl-CoA; D-Glucose; Acetate; Oxaloacetate; Thiamin diphosphate; Phosphoenolpyruvate; Acetaldehyde; D-Fructose 6-phosphate; D-Glucose 1-phosphate; Glycerone phosphate; D-Glyceraldehyde 3-phosphate; (S)-Lactate; 3-Phospho-D-glycerate; beta-D-Glucose; 3-Phospho-D-glyceroyl phosphate; alpha-D-Glucose; D-Fructose 1,6-bisphosphate; Ethanol; 2-Phospho-D-glycerate; alpha-D-Glucose 6-phosphate; 2,3-Bisphospho-D-glycerate; beta-D-Glucose 6-phosphate; Salicin; 2-(alpha-Hydroxyethyl)thiamine diphosphate; Arbutin; Arbutin 6-phosphate; Salicin 6-phosphate; Enzyme N6-(lipoyl)lysine; Enzyme N6-(dihydrolipoyl)lysine; [Dihydrolipoyllysine-residue acetyltransferase] S-acetyldihydrolipoyllysine

Name of this pathway: Glycolysis / Gluconeogenesis - Caldibacillus thermoamylovorans
KEGG pathway bthv00010
Class: Metabolism > Carbohydrate metabolism

Glycolysis is the process of converting glucose into pyruvate and generating small amounts of ATP (energy) and NADH (reducing power). It is a central pathway that produces important precursor metabolites: six-carbon compounds of glucose-6P and fructose-6P and three-carbon compounds of glycerone-P, glyceraldehyde-3P, glycerate-3P, phosphoenolpyruvate, and pyruvate. Acetyl-CoA, another important precursor metabolite, is produced by oxidative decarboxylation of pyruvate. When the enzyme genes of this pathway are examined in completely sequenced genomes, the reaction steps of three-carbon compounds from glycerone-P to pyruvate form a conserved core module, which is found in almost all organisms and which sometimes contains operon structures in bacterial genomes. Gluconeogenesis is a synthesis pathway of glucose from noncarbohydrate precursors. It is essentially a reversal of glycolysis with minor variations of alternative paths.

## Modules complete in this genome
* Glycolysis, core module involving three-carbon compounds (M00002)
* Gluconeogenesis, oxaloacetate => fructose-6P (M00003)
* Glycolysis (Embden-Meyerhof pathway), glucose => pyruvate (M00001)
* Pyruvate oxidation, pyruvate => acetyl-CoA (M00307)

## Related pathways
* Citrate cycle (TCA cycle); Pentose phosphate pathway; Starch and sucrose metabolism; Pyruvate metabolism; Propanoate metabolism; Carbon fixation by Calvin cycle
